AGORA2 Brevundimonas diminuta 470 4: Glyoxylate and dicarboxylate metabolism
Organism: Brevundimonas diminuta 470 4
8 reactions and 7 genes.

- (R)-3-hydroxybutanoyl-CoA(4-) + NADP+ <-> Acetoacetyl-CoA + H+ + NADPH in the cytosol. (R)-3-Hydroxybutanoyl-CoA:NADP+ oxidoreductase, encoded by (g.29103.CDS.2758 or g.29103.CDS.974) or (g.29103.CDS.974 or g.29103.CDS.2758).
- Formamide + H2O -> Formate + Ammonium in the cytosol. formamidase (EC 3.5.1.49), no gene assigned.
- CoA + H+ + L-malate <-> Acetyl-CoA + glyoxylate + H2O in the cytosol. Glyoxylate synthase, reversible (EC 2.3.3.9), encoded by 1035191.3.3178_45.peg.
- glyoxylate + H2O + NAD+ -> 2 H+ + NADH + oxalate(2-) in the cytosol. Glyoxylate Oxidase, encoded by g.29103.CDS.2939.
- glyoxylate + H+ + NADH -> glycolate + NAD+ in the cytosol. Glycolate dehydrogenase (NAD) (EC 1.1.1.26), encoded by (g.29103.CDS.2010 and g.29103.CDS.2010) or g.29103.CDS.2010.
- glyoxylate + H+ + NADPH -> glycolate + NADP+ in the cytosol. Glycolate Dehydrogenase (NADP) (EC 1.1.1.79), encoded by g.29103.CDS.2010 and g.29103.CDS.2010.
- ATP + D-glycerate -> D-Glycerate 2-phosphate + ADP + H+ in the cytosol. Glycerate Kinase (EC 2.7.1.165, 2.7.1.31), encoded by g.29103.CDS.179.
- 2-phosphonatoglycolate(3-) + H2O -> glycolate + phosphate in the cytosol. Phosphoglycolate Phosphatase (EC 3.1.3.18), encoded by g.29103.CDS.3166.

Genes: g.29103.CDS.2758, g.29103.CDS.974, g.29103.CDS.2939, 1035191.3.3178_45.peg, g.29103.CDS.179, g.29103.CDS.2010, g.29103.CDS.3166